MapMan bin: Multi-process regulation > SnRK1-kinase regulatory system > SnRK1-interacting factor (FLZ)
Species: Petunia axillaris
Database: MapMan bin assignment (PLAZA 5.0)
Identifier: 27.3.3
Parent bin: Multi-process regulation > SnRK1-kinase regulatory system

Genes assigned to this bin (15):
Peaxi162Scf00006g03310, Peaxi162Scf00038g02119, Peaxi162Scf00041g00016, Peaxi162Scf00065g01522, Peaxi162Scf00084g00028, Peaxi162Scf00092g00515, Peaxi162Scf00103g01216, Peaxi162Scf00105g01113, Peaxi162Scf00160g01418, Peaxi162Scf00190g00036, Peaxi162Scf00320g00121, Peaxi162Scf00418g00036, Peaxi162Scf00422g00916, Peaxi162Scf00533g00815, Peaxi162Scf00793g00212
